Fatty acid activation in Paenibacillus rhizosphaerae FSL R5 0378
Subsystem of EMBL GEMs Paenibacillus rhizosphaerae FSL R5 0378, a genome-scale metabolic model of Paenibacillus rhizosphaerae FSL R5 0378. It holds 3 reactions and 2 genes.
The model file names no subsystems; reactions are grouped by the subsystem or pathway that their identifiers have in BiGG, VMH, KEGG or MetaCyc, so a group may be only a fragment of its pathway.

reaction | equation | compartment | EC | gene rule | PMID
FACOAL160: Fatty acid  CoA ligase  hexadecanoate | ATP + CoA + Hexadecanoate (n-C16:0) => AMP + Palmitoyl-CoA (n-C16:0CoA) + Diphosphate | cytosol | 6.2.1.3 | WP_076165401.1 or WP_076165917.1 | -
FACOAL161: Fatty acid  CoA ligase  hexadecenoate | ATP + CoA + Hexadecenoate (n-C16:1) => AMP + Hexadecenoyl-CoA (n-C16:1CoA) + Diphosphate | cytosol | - | WP_076165401.1 or WP_076165917.1 | -
FACOAL181: Fatty acid  CoA ligase  octadecenoate | ATP + CoA + Octadecenoate (n-C18:1) => AMP + Octadecenoyl-CoA (n-C18:1CoA) + Diphosphate | cytosol | - | WP_076165401.1 or WP_076165917.1 | -

Genes: WP_076165401.1, WP_076165917.1